UMP biosynthesis via salvage pathway in Winkia neuii BV029A5

Class: Pyrimidine metabolism. Proteins placed by automatic annotation (unreviewed entries).

Sub-pathway: UMP from uracil
Step 1 of 1: uracil phosphoribosyltransferase (EC 2.4.2.9). Genes: upp (HMPREF9240_01144, K0ZGT5)
  UMP + diphosphate = 5-phospho-alpha-D-ribose 1-diphosphate + uracil [RHEA:13017]
